A KEGG organism pathway
Organism: Snodgrassella alvi (Prokaryotes > Bacteria > Betaproteobacteria > Snodgrassella)
Projected from a reference pathway through KEGG orthologs, so not all of it need apply to this organism.
Only part of this genome's gene assignments is listed here.

## Genes
SALWKB2_1675: Phospho-N-acetylmuramoyl-pentapeptide-transferase [K01000; EC 2.7.8.13]
SALWKB2_1797: Alanine racemase [K01775; EC 5.1.1.1]
SALWKB2_1670: D-alanine--D-alanine ligase [K01921; EC 6.3.2.4]
SALWKB2_1676: UDP-N-acetylmuramoylalanyl-D-glutamyl-2,6-diaminopimelate--D-alanyl-D-alanine ligase [K01929; EC 6.3.2.10]
SALWKB2_1672: UDP-N-acetylglucosamine--N-acetylmuramyl-(pentapeptide) pyrophosphoryl-undecaprenol N-acetylglucosamine transferase [K02563; EC 2.4.1.227]

Name of this pathway: Vancomycin resistance - Snodgrassella alvi
KEGG pathway salv01502
Class: Human Diseases > Drug resistance: antimicrobial
